# Protein export - Solanum tuberosum (potato)
KEGG pathway sot03060
Organism: Solanum tuberosum (potato) (Eukaryotes > Plants > Eudicots > Nightshade family)
Derived from the reference map by orthology, which does not show that the pathway is active here.
Class: Genetic Information Processing > Folding, sorting and degradation

Genes
  102588541: mitochondrial inner membrane protein OXA1-like [K03217]
  102585616: mitochondrial inner membrane protein OXA1-like [K03217]
  102597369: ALBINO3-like protein 1, chloroplastic [K03217]
  102595772: inner membrane protein PPF-1, chloroplastic [K03217]
  102579971: protein translocase subunit SECA2, chloroplastic [K03070; EC 7.4.2.8]
  102584946: protein translocase subunit SECA1, chloroplastic [K03070; EC 7.4.2.8]
  102600205: signal recognition particle 54 kDa protein, chloroplastic [K03106; EC 3.6.5.4]
  102604490: signal recognition particle 54 kDa protein 1 [K03106; EC 3.6.5.4]
  102580277: signal recognition particle 54 kDa protein 2 [K03106; EC 3.6.5.4]
  102585654: cell division protein FtsY homolog, chloroplastic [K03110]
  102585784: preprotein translocase subunit SCY1, chloroplastic [K10956]
  102582241: protein transport protein Sec61 subunit alpha [K10956]
  102596929: protein transport protein Sec61 subunit alpha-like [K10956]
  102597485: protein transport protein Sec61 subunit beta-like [K09481]
  102598588: protein transport protein Sec61 subunit beta-like [K09481]
  102591878: protein transport protein Sec61 subunit beta-like [K09481]
  102592209: protein transport protein Sec61 subunit beta-like [K09481]
  102603715: protein transport protein Sec61 subunit gamma-1-like [K07342]
  102596779: protein transport protein Sec61 subunit gamma-1 [K07342]
  102595104: uncharacterized LOC102595104 [K12275]
  102600763: dnaJ protein ERDJ2A-like [K09540]
  102591067: dnaJ protein ERDJ2A-like [K09540]
  102604599: luminal-binding protein 5 [K09490; EC 5.6.1.10]
  BiP (102598457): luminal-binding protein [K09490; EC 5.6.1.10]
  102594892: luminal-binding protein 5 [K09490; EC 5.6.1.10]
  102597552: signal recognition particle 9 kDa protein [K03109]
  102601948: signal recognition particle 14 kDa protein [K03104]
  102594818: signal recognition particle subunit SRP72-like [K03108]
  102594494: uncharacterized LOC102594494 [K03108]
  102586149: signal recognition particle subunit SRP68-like [K03107]
  102600623: signal recognition particle subunit SRP68-like [K03107]
  102601905: signal recognition particle 19 kDa protein [K03105]
  102580861: signal recognition particle 19 kDa protein-like [K03105]
  102596993: signal recognition particle receptor subunit alpha [K13431]
  102603694: signal recognition particle receptor subunit beta-like [K12272]
  102601603: signal recognition particle receptor subunit beta-like [K12272]
  102579132: signal recognition particle receptor subunit beta-like [K12272]
  102598324: ATPase GET3 [K01551; EC 7.3.2.7, 7.3.-.-]
  ATPase (102580668): ATPase GET3-like [K01551; EC 7.3.2.7, 7.3.-.-]
  102580025: ATPase GET3-like [K01551; EC 7.3.2.7, 7.3.-.-]
  102598603: ATPase ASNA1 homolog [K01551; EC 7.3.2.7, 7.3.-.-]
  102593399: ATPase ASNA1 homolog 2 [K01551; EC 7.3.2.7, 7.3.-.-]
  102590172: Golgi to ER traffic protein 4 homolog [K23387]
  102604530: small glutamine-rich tetratricopeptide repeat-containing protein 2 [K16365]
  102593949: uncharacterized LOC102593949 [K22384]
  102590930: uncharacterized LOC102590930 [K22384]
  102593759: transmembrane protein 208 homolog [K27164]
  102583072: sec-independent protein translocase protein TATA, chloroplastic [K03116]
  102597934: sec-independent protein translocase protein TATC, chloroplastic [K03118]
  102594463: chloroplast processing peptidase [K03100; EC 3.4.21.89]
  102587949: thylakoidal processing peptidase 1, chloroplastic-like [K03100; EC 3.4.21.89]
  102603310: probable signal peptidase complex subunit 1 [K12946; EC 3.4.-.-]
  102581003: probable signal peptidase complex subunit 2 [K12947; EC 3.4.-.-]
  102584347: signal peptidase complex subunit 3B-like [K12948; EC 3.4.-.-]
  102593227: signal peptidase complex catalytic subunit SEC11A-like [K13280; EC 3.4.21.89]
  102592888: signal peptidase complex catalytic subunit SEC11A-like [K13280; EC 3.4.21.89]
  102593999: mitochondrial inner membrane protease subunit 1 [K09647; EC 3.4.21.-]
  102592437: mitochondrial inner membrane protease subunit 1-like [K09647; EC 3.4.21.-]
  102584265: mitochondrial inner membrane protease subunit 2 [K09648; EC 3.4.21.-]
